Organism: Nitratidesulfovibrio vulgaris Hildenborough, genome GCF_000195755.1 (Thermodesulfobacteriota); 9 of 11 orthologous groups of one pathway present.

- IlvB, Acetolactate synthase large subunit (COG0028; EC 2.2.1.6): DVU_RS01770 (WP_010937667.1, 563 aa), DVU_RS06505 (WP_010938671.1, 563 aa), DVU_RS15480 (WP_010940550.1, 547 aa)
- IlvH, Acetolactate synthase small subunit (COG0440; EC 2.2.1.6): DVU_RS01775 (WP_010937668.1, 107 aa), DVU_RS02975 (WP_010937929.1, 159 aa), DVU_RS06510 (WP_010938672.1, 162 aa)
- IlvC, Ketol-acid reductoisomerase (COG0059; EC 1.1.1.86): DVU_RS06515 (WP_010938673.1, 331 aa)
- IlvD, Dihydroxyacid dehydratase (COG0129; EC 4.2.1.9): DVU_RS15820 (WP_010940628.1, 554 aa)
- LeuA, Isopropylmalate synthase (COG0119; EC 2.3.3.13): DVU_RS01940 (WP_010937705.1, 608 aa), DVU_RS09085 (WP_010939200.1, 538 aa), DVU_RS14010 (WP_010940240.1, 509 aa), DVU_RS15975 (WP_014524651.1, 362 aa)
- LeuC, 3-isopropylmalate dehydratase large subunit (COG0065; EC 4.2.1.33): DVU_RS14015 (WP_010940241.1, 419 aa)
- LeuD, 3-isopropylmalate dehydratase small subunit (COG0066; EC 4.2.1.33): DVU_RS14020 (WP_010940242.1, 167 aa)
- IlvE, Branched-chain amino acid aminotransferase (COG0115; EC 2.6.1.42): DVU_RS01780 (WP_010937669.1, 259 aa), DVU_RS14325 (WP_010940306.1, 315 aa), DVU_RS15030 (WP_014524628.1, 307 aa)
- AspB, Alanine aminotransferase (COG0436; EC 2.6.1.2): DVU_RS01910 (WP_010937699.1, 399 aa), DVU_RS03980 (WP_010938142.1, 393 aa), DVU_RS04220 (WP_010938190.1, 397 aa), DVU_RS07865 (WP_010938944.1, 388 aa), DVU_RS15155 (WP_010940481.1, 390 aa)
Not found in this genome: IlvA (COG1171), TyrB (COG1448)

Pathway or system: Isoleucine, leucine, valine biosynthesis.
